A KEGG organism pathway
Organism: Psychrobacillus glaciei (Prokaryotes > Bacteria > Bacilli > Psychrobacillus)
Derived from the reference map by orthology, which does not show that the pathway is active here.

[Reaction sequence 1 (genes listed for only part of it)]
1. Tetrahydrofolate <=> 5,10-Methylenetetrahydrofolate. 5,10-Methylenetetrahydrofolate + Glycine + H2O <=> Tetrahydrofolate + L-Serine (R00945, EC 2.1.2.1). Catalysed by glycine hydroxymethyltransferase: PB01_03380.
2. 5,10-Methylenetetrahydrofolate <=> 5,10-Methenyltetrahydrofolate. 5,10-Methylenetetrahydrofolate + NADP+ <=> 5,10-Methenyltetrahydrofolate + NADPH (R01220, EC 1.5.1.5). Catalysed by methylenetetrahydrofolate dehydrogenase (NADP+) / methenyltetrahydrofolate cyclohydrolase: PB01_11535.
3. 5,10-Methenyltetrahydrofolate <=> 10-Formyltetrahydrofolate. 5,10-Methenyltetrahydrofolate + H2O <=> 10-Formyltetrahydrofolate + H+ (R01655, EC 3.5.4.9). Catalysed by methylenetetrahydrofolate dehydrogenase (NADP+) / methenyltetrahydrofolate cyclohydrolase: PB01_11535.
4. 10-Formyltetrahydrofolate <=> Tetrahydrofolate. Reaction R00943. No gene is listed for this step.

[Further reactions]
Tetrahydrofolate <=> 5,10-Methylenetetrahydrofolate. [Protein]-S8-aminomethyldihydrolipoyllysine + Tetrahydrofolate <=> Dihydrolipoylprotein + 5,10-Methylenetetrahydrofolate + Ammonia (R04125, EC 2.1.2.10). Catalysed by glycine cleavage system T protein (aminomethyltransferase): gcvT (PB01_11630).
5,10-Methylenetetrahydrofolate <=> Dihydrofolate. dUMP + 5,10-Methylenetetrahydrofolate <=> Dihydrofolate + dTMP (R02101, EC 2.1.1.45). Catalysed by thymidylate synthase: PB01_08730.
Dihydrofolate <=> Tetrahydrofolate. Tetrahydrofolate + NAD+ <=> Dihydrofolate + NADH + H+ (R00936, EC 1.5.1.3). Catalysed by dihydrofolate reductase: PB01_08735.
Dihydrofolate <=> Tetrahydrofolate. Tetrahydrofolate + NADP+ <=> Dihydrofolate + NADPH + H+ (R00939, EC 1.5.1.3). Catalysed by dihydrofolate reductase: PB01_08735.
5,10-Methenyltetrahydrofolate => Folinic acid. Folinic acid <=> 5,10-Methenyltetrahydrofolate + H2O (R02300, EC 2.1.2.10). Catalysed by glycine cleavage system T protein (aminomethyltransferase): gcvT.
Folinic acid => 5,10-Methenyltetrahydrofolate. ATP + Folinic acid + H+ <=> ADP + Orthophosphate + 5,10-Methenyltetrahydrofolate (R02301, EC 6.3.3.2). Catalysed by 5-formyltetrahydrofolate cyclo-ligase: PB01_11705.
5,10-Methenyltetrahydrofolate => Tetrahydrofolate. 5'-Phosphoribosylglycinamide + 5,10-Methenyltetrahydrofolate + H2O <=> 5'-Phosphoribosyl-N-formylglycinamide + Tetrahydrofolate (R04326, EC 2.1.2.2). Catalysed by phosphoribosylglycinamide formyltransferase 1: PB01_16550.
10-Formyltetrahydrofolate => Tetrahydrofolate. 10-Formyltetrahydrofolate + H2O <=> Formate + Tetrahydrofolate (R00944, EC 3.5.1.10). Catalysed by formyltetrahydrofolate deformylase: purU (PB01_17540).
10-Formyltetrahydrofolate => Tetrahydrofolate. L-Methionyl-tRNA + 10-Formyltetrahydrofolate <=> Tetrahydrofolate + N-Formylmethionyl-tRNA (R03940, EC 2.1.2.9). Catalysed by methionyl-tRNA formyltransferase: PB01_06410.
10-Formyltetrahydrofolate <=> Tetrahydrofolate. 10-Formyltetrahydrofolate + 5'-Phosphoribosylglycinamide <=> Tetrahydrofolate + 5'-Phosphoribosyl-N-formylglycinamide (R04325, EC 2.1.2.2). Catalysed by phosphoribosylglycinamide formyltransferase 1: PB01_16550.
10-Formyltetrahydrofolate <=> Tetrahydrofolate. 10-Formyltetrahydrofolate + 1-(5'-Phosphoribosyl)-5-amino-4-imidazolecarboxamide <=> Tetrahydrofolate + 1-(5'-Phosphoribosyl)-5-formamido-4-imidazolecarboxamide (R04560, EC 2.1.2.3). Catalysed by phosphoribosylaminoimidazolecarboxamide formyltransferase / IMP cyclohydrolase: PB01_16545.
Folate => Tetrahydrofolate. Tetrahydrofolate + 2 NAD+ <=> Folate + 2 NADH + 2 H+ (R00937, EC 1.5.1.3). Catalysed by dihydrofolate reductase: PB01_08735.
Folate => Tetrahydrofolate. Tetrahydrofolate + 2 NADP+ <=> Folate + 2 NADPH + 2 H+ (R00940, EC 1.5.1.3). Catalysed by dihydrofolate reductase: PB01_08735.
Folate <=> Dihydrofolate. Dihydrofolate + NAD+ <=> Folate + NADH + H+ (R02235, EC 1.5.1.3). Catalysed by dihydrofolate reductase: PB01_08735.
Folate <=> Dihydrofolate. Dihydrofolate + NADP+ <=> Folate + NADPH + H+ (R02236, EC 1.5.1.3). Catalysed by dihydrofolate reductase: PB01_08735.

Name of this pathway: One carbon pool by folate - Psychrobacillus glaciei
KEGG pathway psyo00670
Class: Metabolism > Metabolism of cofactors and vitamins

[Modules complete in this genome]
Glycine cleavage system (M00621)
